Organism: Nocardia mangyaensis. Proteins placed by automatic annotation (unreviewed entries).

Other members. Genes: BOX37_09275 (A0A1J0VQ08)

Pathway: trehalose biosynthesis (glycan biosynthesis) in Nocardia mangyaensis.
